16bestgem Ascophyllum nodosum MALE, a genome-scale metabolic model of Ascophyllum nodosum: subsystems with one or two reactions (part 1 of 12)

2'-deoxymugineic acid phytosiderophore biosynthesis
- 3''-deamino-3''-oxonicotianamine + NAD(P)H + H+ -> 2'-deoxymugineate + NAD(P)+ in the cytosol. 3''-deamino-3''-oxonicotianamine reductase, encoded by A_nodosum_M_contig7_71_1.
- ATP + L-methionine + H2O -> S-adenosyl-L-methionine + phosphate + diphosphate in the cytosol. ATP:L-methione S-adenosyltransferase, encoded by A_nodosum_M_contig34_15_1.

L-malate degradation II
- (S)-malate + NAD+ -> NADH + pyruvate + CO2 in the cytosol. (S)-Malate:NADP+ oxidoreductase(oxaloacetate-decarboxylating), encoded by (A_nodosum_M_contig186_39_1) or (A_nodosum_M_contig1476_2_1) or (A_nodosum_M_contig3221_18_2) or (A_nodosum_M_contig339_28_1).

L-carnitine degradation III
- (S)-malate + NAD+ -> NADH + pyruvate + CO2 in the cytosol. (S)-Malate:NADP+ oxidoreductase(oxaloacetate-decarboxylating), encoded by (A_nodosum_M_contig186_39_1) or (A_nodosum_M_contig1476_2_1) or (A_nodosum_M_contig3221_18_2) or (A_nodosum_M_contig339_28_1).

glycerol-3-phosphate shuttle
- glycerone phosphate + NADH + H+ -> NAD+ + sn-glycerol 3-phosphate in the cytosol. sn-Glycerol-3-phosphate:NAD+ 2-oxidoreductase, encoded by (A_nodosum_M_contig28_54_10) or (A_nodosum_M_contig3395_4_2) or (A_nodosum_M_contig26_48_3) or (A_nodosum_M_contig3395_4_2 and A_nodosum_M_contig423_16_1) or (A_nodosum_M_contig423_16_1).
- an electron-transfer quinone + sn-glycerol 3-phosphate -> an electron-transfer quinol + glycerone phosphate in the cytosol. DL-glycerol 3-phosphate oxidase (misleading), encoded by (A_nodosum_M_contig1659_3_3) or (A_nodosum_M_contig721_17_11) or (A_nodosum_M_contig512_9_1) or (A_nodosum_M_contig870_2_5).

oleate biosynthesis II (animals and fungi)
- stearoyl-CoA + 2 a ferrocytochrome b5 + dioxygen + 2 H+ -> oleoyl-CoA + 2 a ferricytochrome b5 + 2 H2O in the cytosol. Acyl-CoA desaturase, encoded by (A_nodosum_M_contig2160_1_4) or (A_nodosum_M_contig769_33_1 and A_nodosum_M_contig769_37_1) or (A_nodosum_M_contig423_12_2) or (A_nodosum_M_contig416_4_1) or (A_nodosum_M_contig1819_13_3).

gamma-linolenate biosynthesis II (animals)
- linoleoyl-CoA + dioxygen + 2 a ferrocytochrome b5 + 2 H+ -> γ-linolenoyl-CoA + 2 H2O + 2 a ferricytochrome b5 in the cytosol. Fatty acid 6-desaturase, encoded by A_nodosum_M_contig175_20_1.

Spodoptera littoralis pheromone biosynthesis
- 2 H+ + myristoyl-CoA + 2 a ferrocytochrome b5 + dioxygen -> (11Z)-tetradecenoyl-CoA + 2 a ferricytochrome b5 + 2 H2O in the cytosol. n-tetradecanoyl-CoA, NADH:O2 oxidoreductase [11-(Z) desaturating], encoded by (A_nodosum_M_contig284_53_1) or (A_nodosum_M_contig1265_26_1) or (A_nodosum_M_contig175_20_1).
- palmitoyl-CoA + 2 a ferrocytochrome b5 + dioxygen + 2 H+ -> (11Z)-hexadecenoyl-CoA + 2 a ferricytochrome b5 + 2 H2O in the cytosol. palmitoyl-CoA Z11-desaturase, encoded by (A_nodosum_M_contig284_53_1) or (A_nodosum_M_contig1265_26_1) or (A_nodosum_M_contig175_20_1).

crepenynate biosynthesis
- a [glycerolipid]-linoleate + dioxygen + 2 a ferrocytochrome b5 + 2 H+ -> a [glycerolipid]-crepenynate + 2 a ferricytochrome b5 + 2 H2O in the cytosol. crepenynate synthase, encoded by (A_nodosum_M_contig2109_15_1) or (A_nodosum_M_contig416_4_1).

even iso-branched-chain fatty acid biosynthesis
- L-valine + 2-oxoglutarate <-> L-glutamate + 3-methyl-2-oxobutanoate in the cytosol. L-Valine:2-oxoglutarate aminotransferase, encoded by (A_nodosum_M_contig9754_3_1) or (A_nodosum_M_contig35_86_2) or (A_nodosum_M_contig2571_4_2) or (A_nodosum_M_contig2571_19_1 and A_nodosum_M_contig2571_4_3 and A_nodosum_M_contig2571_4_2) or (A_nodosum_M_contig2571_4_3) or (A_nodosum_M_contig1975_12_1) or (A_nodosum_M_contig2571_19_1).
- 3-methyl-2-oxobutanoate + CoA + NAD+ -> isobutanoyl-CoA + CO2 + NADH in the cytosol. 3-Methyl-2-oxobutanoate:NAD+ oxidoreductase, encoded by (A_nodosum_M_contig312_59_3) or (A_nodosum_M_contig312_54_1) or (A_nodosum_M_contig1105_5_1).

2,4-dinitrotoluene degradation
- methylmalonate semialdehyde + CoA + NAD+ + H2O -> propanoyl-CoA + hydrogencarbonate + NADH + H+ in the cytosol. 2-methyl-3-oxopropanoate:NAD+ 3-oxidoreductase (CoA-propanoylating), encoded by (A_nodosum_M_contig180_54_1) or (A_nodosum_M_contig751_26_17) or (A_nodosum_M_contig4389_4_1) or (A_nodosum_M_contig1817_1_1 and A_nodosum_M_contig2433_7_1 and A_nodosum_M_contig2905_4_1 and A_nodosum_M_contig421_1_1 and A_nodosum_M_contig102_115_1).

L-carnitine biosynthesis
- 4-trimethylammoniobutanal + NAD+ + H2O -> 2 H+ + γ-butyrobetaine + NADH in the cytosol. 4-Trimethylammoniobutanal:NAD+ 1-oxidoreductase, encoded by A_nodosum_M_contig354_29_1 and A_nodosum_M_contig55_37_1.
- N6,N6,N6-trimethyl-L-lysine + 2-oxoglutarate + dioxygen -> 3-hydroxy-N6,N6,N6-trimethyl-L-lysine + succinate + CO2 in the cytosol. N6,N6,N6-Trimethyl-L-lysine,2-oxoglutarate:oxygen oxidoreductase, encoded by (A_nodosum_M_contig2162_1_1 and A_nodosum_M_contig1644_2_1) or (A_nodosum_M_contig327_56_1) or (A_nodosum_M_contig2162_1_1 and A_nodosum_M_contig99_8_1 and A_nodosum_M_contig1644_2_1) or (A_nodosum_M_contig51_62_2) or (A_nodosum_M_contig99_8_1).

phytochromobilin biosynthesis
- protoheme + 3 dioxygen + 6 a reduced ferredoxin [iron-sulfur] cluster + 8 H+ -> (Z,Z)-biliverdin-IX α + Fe2+ + carbon monoxide + 6 an oxidized ferredoxin [iron-sulfur] cluster + 3 H2O in the cytosol. RXN-17523, encoded by A_nodosum_M_contig770_6_1.
- (Z,Z)-biliverdin-IX α + 2 a reduced ferredoxin [iron-sulfur] cluster + 2 H+ -> (3Z)-phytochromobilin + 2 an oxidized ferredoxin [iron-sulfur] cluster in the cytosol. (3Z)-phytochromobilin:ferredoxin oxidoreductase, encoded by A_nodosum_M_contig175_60_1.

butanol and isobutanol biosynthesis (engineered)
- glycine + H2O + dioxygen -> glyoxylate + ammonium + hydrogen peroxide in the cytosol. Aminoacetic acid:oxygen oxidoreductase (deaminating), encoded by (A_nodosum_M_contig2489_44_1) or (A_nodosum_M_contig1231_10_1).
- 3-ethylmalate + NAD+ -> 2-oxovalerate + CO2 + NADH in the cytosol. RXN-14986, encoded by A_nodosum_M_contig492_13_1 and A_nodosum_M_contig9550_3_1.

pyruvate fermentation to opines
- L-arginine + pyruvate + NADH + H+ -> D-octopine + NAD+ + H2O in the cytosol. N2-(D-1-carboxyethyl)-L-arginine:NADP+ oxidoreductase, encoded by A_nodosum_M_contig2356_5_2.

ascorbate glutathione cycle
- 2 monodehydroascorbate radical -> L-ascorbate + dehydroascorbate + 2 H+ in the cytosol. rxn02280, no gene assigned.
- dehydroascorbate + 2 glutathione -> L-ascorbate + glutathione disulfide in the cytosol. Glutathione:dehydroascorbate oxidoreductase, encoded by (A_nodosum_M_contig61_34_1) or (A_nodosum_M_contig234_39_1) or (A_nodosum_M_contig15_17_1) or (A_nodosum_M_contig94_73_2) or (A_nodosum_M_contig53_14_1).

1,3-beta-D-glucan biosynthesis
- UDP-α-D-glucose + a 1,3-β-D-glucan -> a 1,3-β-D-glucan + UDP in the cytosol. 1,3-beta-D-glucan synthase, encoded by (A_nodosum_M_contig3795_1_2 and A_nodosum_M_contig5402_1_2 and A_nodosum_M_contig614_33_3 and A_nodosum_M_contig614_16_1 and A_nodosum_M_contig614_19_3 and A_nodosum_M_contig614_30_1 and A_nodosum_M_contig614_17_1) or (A_nodosum_M_contig3795_1_2) or (A_nodosum_M_contig614_30_1 and A_nodosum_M_contig614_16_1 and A_nodosum_M_contig614_17_1 and A_nodosum_M_contig614_19_3) or (A_nodosum_M_contig614_17_1 and A_nodosum_M_contig614_30_1) or (A_nodosum_M_contig614_16_1 and A_nodosum_M_contig614_19_3) or (A_nodosum_M_contig5402_1_2) or (A_nodosum_M_contig854_1_6) or (A_nodosum_M_contig2_84_38) or (A_nodosum_M_contig17_14_5).

L-lysine degradation II (L-pipecolate pathway)
- L-2-aminoadipate + 2-oxoglutarate <-> L-glutamate + 2-oxoadipate in the cytosol. L-2-Aminoadipate:2-oxoglutarate aminotransferase, encoded by A_nodosum_M_contig207_27_2.
- 2-oxoadipate + NAD+ + CoA -> CO2 + NADH + glutaryl-CoA in the cytosol. 2-Oxoadipate:lipoamde 2-oxidoreductase(decarboxylating and, encoded by (A_nodosum_M_contig1194_7_3) or (A_nodosum_M_contig31_13_2).

L-lysine biosynthesis V
- L-2-aminoadipate + 2-oxoglutarate <-> L-glutamate + 2-oxoadipate in the cytosol. L-2-Aminoadipate:2-oxoglutarate aminotransferase, encoded by A_nodosum_M_contig207_27_2.
- cis-homoaconitate + H2O -> (1R,2S)-homoisocitrate in the cytosol. Homoisocitrate hydro-lyase, encoded by (A_nodosum_M_contig242_12_2) or (A_nodosum_M_contig204_47_3).

L-lysine degradation XI (mammalian)
- L-2-aminoadipate + 2-oxoglutarate <-> L-glutamate + 2-oxoadipate in the cytosol. L-2-Aminoadipate:2-oxoglutarate aminotransferase, encoded by A_nodosum_M_contig207_27_2.
- 2-oxoadipate + NAD+ + CoA -> CO2 + NADH + glutaryl-CoA in the cytosol. 2-Oxoadipate:lipoamde 2-oxidoreductase(decarboxylating and, encoded by (A_nodosum_M_contig1194_7_3) or (A_nodosum_M_contig31_13_2).

L-lysine degradation V
- (R)-2-hydroxyglutarate + an oxidized electron carrier -> 2-oxoglutarate + a reduced two electron carrier in the cytosol. RXN-14932, encoded by (A_nodosum_M_contig32_28_2) or (A_nodosum_M_contig378_4_2) or (A_nodosum_M_contig2161_11_1).
- L-2-aminoadipate + 2-oxoglutarate <-> L-glutamate + 2-oxoadipate in the cytosol. L-2-Aminoadipate:2-oxoglutarate aminotransferase, encoded by A_nodosum_M_contig207_27_2.

phosphopantothenate biosynthesis III (archaebacteria)
- 5,10-methylene-tetrahydromethanopterin + 3-methyl-2-oxobutanoate + H2O -> 2-dehydropantoate + tetrahydromethanopterin in the cytosol. RXN-15635, encoded by (A_nodosum_M_contig726_8_1) or (A_nodosum_M_contig35_114_2) or (A_nodosum_M_contig1406_3_1).
- 2-dehydropantoate + NADPH + H+ -> NADP+ + (R)-pantoate in the cytosol. (R)-Pantoate:NADP+ 2-oxidoreductase, encoded by (A_nodosum_M_contig1105_5_1) or (A_nodosum_M_contig552_6_1) or (A_nodosum_M_contig468_24_1) or (A_nodosum_M_contig1257_1_5) or (A_nodosum_M_contig1406_3_1).

3-methylbutanol biosynthesis (engineered)
- acetyl-CoA + 3-methyl-2-oxobutanoate + H2O -> (2S)-2-isopropylmalate + CoA + H+ in the cytosol. 3-Carboxy-3-hydroxy-4-methylpentanoate 3-methyl-2-oxobutanoate-lyase, encoded by (A_nodosum_M_contig879_17_1) or (A_nodosum_M_contig1_116_1).
- H+ + (2S)-2-isopropyl-3-oxosuccinate -> 4-methyl-2-oxopentanoate + CO2 in the cytosol. 2-Oxo-4-methyl-3-carboxypentanoate decarboxylation, no gene assigned.

2-amino-3-carboxymuconate semialdehyde degradation to glutaryl-CoA
- 2-oxoadipate + NAD+ + CoA -> CO2 + NADH + glutaryl-CoA in the cytosol. 2-Oxoadipate:lipoamde 2-oxidoreductase(decarboxylating and, encoded by (A_nodosum_M_contig1194_7_3) or (A_nodosum_M_contig31_13_2).
- H2O + (2Z,4E)-2-aminomuconate -> (3E)-2-oxohex-3-enedioate + ammonium in the cytosol. 2-aminomuconate aminohydrolase, encoded by (A_nodosum_M_contig53_20_2) or (A_nodosum_M_contig26_73_4).

2-methylcitrate cycle I
- propanoyl-CoA + H2O + oxaloacetate <-> (2S,3S)-2-methylcitrate + CoA + H+ in the cytosol. 2-methylcitrate oxaloacetate-lyase, encoded by A_nodosum_M_contig1368_13_1.
- (2R,3S)-2-methylisocitrate <-> succinate + pyruvate in the cytosol. (2S,3R)-3-Hydroxybutane-1,2,3-tricarboxylate pyruvate-lyase, encoded by A_nodosum_M_contig1148_26_1.

2-methylcitrate cycle II
- propanoyl-CoA + H2O + oxaloacetate <-> (2S,3S)-2-methylcitrate + CoA + H+ in the cytosol. 2-methylcitrate oxaloacetate-lyase, encoded by A_nodosum_M_contig1368_13_1.
- (2R,3S)-2-methylisocitrate <-> succinate + pyruvate in the cytosol. (2S,3R)-3-Hydroxybutane-1,2,3-tricarboxylate pyruvate-lyase, encoded by A_nodosum_M_contig1148_26_1.

alkylnitronates degradation
- aci-nitroethane + dioxygen + FMNH2 -> acetaldehyde + nitrite + H2O + FMN + 2 H+ in the cytosol. ethylnitronate:oxygen 2-oxidoreductase (nitrite-forming), encoded by A_nodosum_M_contig606_28_3.
- nitrite + 3 NAD(P)H + 5 H+ -> ammonium + 3 NAD(P)+ + 2 H2O in the cytosol. ammonium-hydroxide:NADP+ oxidoreductase, encoded by (A_nodosum_M_contig340_30_1) or (A_nodosum_M_contig461_1_1) or (A_nodosum_M_contig17_34_4) or (A_nodosum_M_contig2668_4_1).

cobalamin salvage (eukaryotic)
- 2 S-adenosyl-L-methionine + 2 cob(II)alamin-[methionine synthase] + NADPH -> 2 methylcob(III)alamin-[methionine synthase] + 2 S-adenosyl-L-homocysteine + NADP+ + H+ in the cytosol. [methionine synthase] reductase, encoded by (A_nodosum_M_contig462_40_2) or (A_nodosum_M_contig366_39_1) or (A_nodosum_M_contig366_40_1).
- 2 cob(II)alamin-[corrinoid adenosyltranferase] + a [reduced flavoprotein] -> 2 H+ + 2 cob(I)alamin-[corrinoid adenosyltranferase] + an [oxidized flavoprotein] in the cytosol. RXN-19334, no gene assigned.

mRNA capping II
- S-adenosyl-L-methionine + a 5'-(N7-methyl 5'-triphosphoguanosine)-(ribonucleotide)-[mRNA] -> a 5'-(N7-methyl 5'-triphosphoguanosine)-(2'-O-methyl-ribonucleotide)-[mRNA] + S-adenosyl-L-homocysteine + H+ in the cytosol. S-adenosyl-L-methionine:mRNA (nucleoside-2'-O-)-methyltransferase, encoded by (A_nodosum_M_contig333_3_2) or (A_nodosum_M_contig820_3_2).

cyclopropane fatty acid (CFA) biosynthesis
- S-adenosyl-L-methionine + a [phospholipid] cis-olefinic fatty acid -> a [phospholipid] fatty acid containing cyclopropane + S-adenosyl-L-homocysteine + H+ in the cytosol. 2.1.1.79-RXN, encoded by A_nodosum_M_contig9_90_1.

aucuparin biosynthesis
- benzoyl-CoA + 3 malonyl-CoA + 3 H+ -> 3,5-dihydroxybiphenyl + 4 CoA + 4 CO2 in the cytosol. BIS, encoded by (A_nodosum_M_contig385_3_2) or (A_nodosum_M_contig653_8_1) or (A_nodosum_M_contig653_8_1 and A_nodosum_M_contig385_3_2).

phosphatidylcholine biosynthesis VII
- an acyl-CoA + a 2-lysophosphatidylcholine <-> a phosphatidylcholine + CoA in the cytosol. 1-acyl-sn-glycero-3-phosphocholine acyltransferase, encoded by (A_nodosum_M_contig355_38_1) or (A_nodosum_M_contig17_118_4) or (A_nodosum_M_contig774_12_1) or (A_nodosum_M_contig92_8_1 and A_nodosum_M_contig67_52_2) or (A_nodosum_M_contig919_11_1).

wax esters biosynthesis I
- a long-chain fatty acyl-CoA + a long-chain fatty alcohol -> CoA + a long-chain alcohol--long-chain acyl wax ester in the cytosol. acyl-CoA:long-chain-alcohol O-acyltransferase, encoded by (A_nodosum_M_contig3361_15_5) or (A_nodosum_M_contig282_1_1 and A_nodosum_M_contig2080_2_1 and A_nodosum_M_contig261_28_1 and A_nodosum_M_contig261_26_1) or (A_nodosum_M_contig578_21_5) or (A_nodosum_M_contig652_12_1) or (A_nodosum_M_contig483_15_1) or (A_nodosum_M_contig853_4_1).

wax esters biosynthesis II
- a long-chain fatty acid + CoA + ATP -> a long-chain fatty acyl-CoA + diphosphate + AMP in the cytosol. Palmitate:CoA ligase (AMP-forming), encoded by (A_nodosum_M_contig582_2_3 and A_nodosum_M_contig582_4_5) or (A_nodosum_M_contig4059_5_1) or (A_nodosum_M_contig4_71_2) or (A_nodosum_M_contig44_57_1) or (A_nodosum_M_contig298_31_1) or (A_nodosum_M_contig2028_25_1) or (A_nodosum_M_contig193_5_4) or (A_nodosum_M_contig83_13_1) or (A_nodosum_M_contig539_33_1 and A_nodosum_M_contig93_46_4 and A_nodosum_M_contig1862_5_2) or (A_nodosum_M_contig51_137_1) or (A_nodosum_M_contig4091_1_1) or (A_nodosum_M_contig582_4_5) or (A_nodosum_M_contig582_2_3).
- a long-chain fatty acyl-CoA + a long-chain fatty alcohol -> CoA + a long-chain alcohol--long-chain acyl wax ester in the cytosol. acyl-CoA:long-chain-alcohol O-acyltransferase, encoded by (A_nodosum_M_contig3361_15_5) or (A_nodosum_M_contig282_1_1 and A_nodosum_M_contig2080_2_1 and A_nodosum_M_contig261_28_1 and A_nodosum_M_contig261_26_1) or (A_nodosum_M_contig578_21_5) or (A_nodosum_M_contig652_12_1) or (A_nodosum_M_contig483_15_1) or (A_nodosum_M_contig853_4_1).

phytochelatins biosynthesis
- a phytochelatin + glutathione -> a phytochelatin + glycine in the cytosol. gamma-glutamylcysteine dipeptidyl transpeptidase, encoded by A_nodosum_M_contig12_10_1.

protein O-mannosylation III (mammals, core M3)
- a dolichyl β-D-mannosyl phosphate + a [protein]-(L-serine/L-threonine) -> a dolichyl phosphate + a 3-O-(α-D-mannosyl)-(Ser/Thr)-[protein] + H+ in the cytosol. dolichyl-phosphate-mannose-protein mannosyltransferase, encoded by (A_nodosum_M_contig1408_25_2) or (A_nodosum_M_contig725_6_2) or (A_nodosum_M_contig1808_13_2).
- GDP-α-D-mannose + a dolichyl phosphate -> a dolichyl β-D-mannosyl phosphate + GDP in the cytosol. GDP-Man:DolP mannosyltransferase, encoded by A_nodosum_M_contig1408_25_2.

protein O-mannosylation I (yeast)
- a dolichyl β-D-mannosyl phosphate + a [protein]-(L-serine/L-threonine) -> a dolichyl phosphate + a 3-O-(α-D-mannosyl)-(Ser/Thr)-[protein] + H+ in the cytosol. dolichyl-phosphate-mannose-protein mannosyltransferase, encoded by (A_nodosum_M_contig1408_25_2) or (A_nodosum_M_contig725_6_2) or (A_nodosum_M_contig1808_13_2).
- GDP-α-D-mannose + a dolichyl phosphate -> a dolichyl β-D-mannosyl phosphate + GDP in the cytosol. GDP-Man:DolP mannosyltransferase, encoded by A_nodosum_M_contig1408_25_2.

protein O-mannosylation II (mammals, core M1 and core M2)
- a dolichyl β-D-mannosyl phosphate + a [protein]-(L-serine/L-threonine) -> a dolichyl phosphate + a 3-O-(α-D-mannosyl)-(Ser/Thr)-[protein] + H+ in the cytosol. dolichyl-phosphate-mannose-protein mannosyltransferase, encoded by (A_nodosum_M_contig1408_25_2) or (A_nodosum_M_contig725_6_2) or (A_nodosum_M_contig1808_13_2).
- GDP-α-D-mannose + a dolichyl phosphate -> a dolichyl β-D-mannosyl phosphate + GDP in the cytosol. GDP-Man:DolP mannosyltransferase, encoded by A_nodosum_M_contig1408_25_2.

mucin core 1 and core 2 O-glycosylation
- UDP-α-D-galactose + a Tn antigen -> core 1 + UDP + H+ in the cytosol. UDP-galactose:glycoprotein-N-acetyl-D-galactosamine 3-beta-D-galactosyltransferase, encoded by (A_nodosum_M_contig870_2_5) or (A_nodosum_M_contig12_81_1) or (A_nodosum_M_contig809_29_2) or (A_nodosum_M_contig2180_11_2) or (A_nodosum_M_contig43_41_1 and A_nodosum_M_contig43_40_1).
- CMP-N-acetyl-β-neuraminate + core 1 -> a sialyl-T-antigen + CMP + H+ in the cytosol. CMP-N-acetylneuraminate:beta-D-galactoside alpha-(2->3)-N-acetylneuraminyl-transferase, encoded by A_nodosum_M_contig79_33_1.

stachyose biosynthesis
- UDP-α-D-galactose + myo-inositol -> H+ + galactinol + UDP in the cytosol. UDPgalactose:myo-inositol 1-alpha-D-galactosyltransferase, encoded by A_nodosum_M_contig55_10_2.
- galactinol + sucrose -> myo-inositol + raffinose in the cytosol. 1-alpha-D-Galactosyl-myo-inositol:sucrose, encoded by (A_nodosum_M_contig113_13_2) or (A_nodosum_M_contig609_12_3) or (A_nodosum_M_contig113_13_2 and A_nodosum_M_contig609_12_3).

lychnose and isolychnose biosynthesis
- UDP-α-D-galactose + myo-inositol -> H+ + galactinol + UDP in the cytosol. UDPgalactose:myo-inositol 1-alpha-D-galactosyltransferase, encoded by A_nodosum_M_contig55_10_2.
- galactinol + sucrose -> myo-inositol + raffinose in the cytosol. 1-alpha-D-Galactosyl-myo-inositol:sucrose, encoded by (A_nodosum_M_contig113_13_2) or (A_nodosum_M_contig609_12_3) or (A_nodosum_M_contig113_13_2 and A_nodosum_M_contig609_12_3).

stellariose and mediose biosynthesis
- UDP-α-D-galactose + myo-inositol -> H+ + galactinol + UDP in the cytosol. UDPgalactose:myo-inositol 1-alpha-D-galactosyltransferase, encoded by A_nodosum_M_contig55_10_2.
- galactinol + sucrose -> myo-inositol + raffinose in the cytosol. 1-alpha-D-Galactosyl-myo-inositol:sucrose, encoded by (A_nodosum_M_contig113_13_2) or (A_nodosum_M_contig609_12_3) or (A_nodosum_M_contig113_13_2 and A_nodosum_M_contig609_12_3).

glycosaminoglycan-protein linkage region biosynthesis
- UDP-α-D-galactose + a 3-O-[β-D-galactosyl-(1→4)-β-D-xylosyl]-L-seryl-[protein] -> a 3-O-[β-D-galactosyl-(1→3)-β-D-galactosyl-(1→4)-β-D-xylosyl]-L-seryl-[protein] + UDP + H+ in the cytosol. UDP-galactose:4-beta-D-galactosyl-O-beta-D-xylosylprotein 3-beta-D-galactosyltransferase, encoded by (A_nodosum_M_contig134_16_1) or (A_nodosum_M_contig2_222_1) or (A_nodosum_M_contig918_16_1) or (A_nodosum_M_contig1286_11_1) or (A_nodosum_M_contig493_15_1) or (A_nodosum_M_contig415_29_2 and A_nodosum_M_contig310_1_1).
- UDP-α-D-xylose + a [protein]-L-serine -> a 3-O-(β-D-xylosyl)-L-seryl-[protein] + UDP + H+ in the cytosol. UDP-D-xylose:core protein beta-D-xylosyltransferase, encoded by (A_nodosum_M_contig1005_4_2) or (A_nodosum_M_contig79_53_1 and A_nodosum_M_contig79_59_1 and A_nodosum_M_contig338_32_4 and A_nodosum_M_contig2327_3_1 and A_nodosum_M_contig9353_1_1 and A_nodosum_M_contig485_14_2) or (A_nodosum_M_contig485_14_2) or (A_nodosum_M_contig2327_3_1 and A_nodosum_M_contig9353_1_1 and A_nodosum_M_contig338_32_4) or (A_nodosum_M_contig79_53_1) or (A_nodosum_M_contig79_59_1) or (A_nodosum_M_contig595_15_1) or (A_nodosum_M_contig2327_3_1 and A_nodosum_M_contig9353_1_1 and A_nodosum_M_contig338_32_4 and A_nodosum_M_contig79_59_1).

chondroitin biosynthesis
- UDP-N-acetyl-α-D-galactosamine + a 3-O-[β-D-GlcA-(1→3)-β-D-Gal-(1→3)-β-D-Gal-(1→4)-β-D-Xyl]-[core protein] -> H+ + UDP + a 3-O-[β-D-GalNAc-(1→4)-β-D-GlcA-(1→3)-β-D-Gal-(1→3)-β-D-Gal-(1→4)-β-D-Xyl]-L-seryl-[protein] in the cytosol. glucuronylgalactosylproteoglycan 4-beta-N-acetylgalactosaminyltransferase, encoded by (A_nodosum_M_contig32_65_1) or (A_nodosum_M_contig209_50_1).

protein N-glycosylation processing of proteins targeted for retention in cellular organelles (cis-Golgi, yeast)
- GDP-α-D-mannose + Man8(GlcNAc)2-[protein] (isomer 8A1,2,3B1,3) -> Man9GlcNAc2-[protein] (isomer 9A1,2,3,4B1,3) + GDP + H+ in the cytosol. alpha-1,6-mannosyltransferase, encoded by (A_nodosum_M_contig148_6_1) or (A_nodosum_M_contig763_16_2) or (A_nodosum_M_contig255_25_1).

protein N-glycosylation processing of mannoproteins (cis-Golgi, yeast)
- GDP-α-D-mannose + Man8(GlcNAc)2-[protein] (isomer 8A1,2,3B1,3) -> Man9GlcNAc2-[protein] (isomer 9A1,2,3,4B1,3) + GDP + H+ in the cytosol. alpha-1,6-mannosyltransferase, encoded by (A_nodosum_M_contig148_6_1) or (A_nodosum_M_contig763_16_2) or (A_nodosum_M_contig255_25_1).

homogalacturonan biosynthesis
- a homogalacturonan + UDP-α-D-galacturonate -> a homogalacturonan + UDP in the cytosol. UDP-D-galacturonate:1,4-alpha-poly-D-galacturonate, encoded by A_nodosum_M_contig124_40_1.

galactolipid biosynthesis I
- UDP-α-D-galactose + a 1,2-diacyl-sn-glycerol -> a 1,2-diacyl-3-O-(β-D-galactopyranosyl)-sn-glycerol + UDP + H+ in the cytosol. 1,2-diacylglycerol 3-beta-galactosyltransferase, encoded by (A_nodosum_M_contig550_19_2) or (A_nodosum_M_contig22_10_1) or (A_nodosum_M_contig7_46_1).
- UDP-α-D-galactose + a 1,2-diacyl-3-O-(β-D-galactopyranosyl)-sn-glycerol -> H+ + an α,β-digalactosyldiacylglycerol + UDP in the cytosol. DGD1, encoded by (A_nodosum_M_contig1054_2_2) or (A_nodosum_M_contig5431_1_4) or (A_nodosum_M_contig68_100_2) or (A_nodosum_M_contig5431_1_4 and A_nodosum_M_contig1054_2_2 and A_nodosum_M_contig68_100_2).

neurosporene biosynthesis
- 2 geranylgeranyl diphosphate -> prephytoene diphosphate + diphosphate in the cytosol. Geranylgeranyl-diphosphate:geranylgeranyl-diphosphate, encoded by (A_nodosum_M_contig168_15_1) or (A_nodosum_M_contig7068_1_1 and A_nodosum_M_contig1821_12_1 and A_nodosum_M_contig2398_18_2 and A_nodosum_M_contig11494_1_1 and A_nodosum_M_contig1291_14_2 and A_nodosum_M_contig2577_18_1).

lycopadiene biosynthesis
- 2 geranylgeranyl diphosphate -> prephytoene diphosphate + diphosphate in the cytosol. Geranylgeranyl-diphosphate:geranylgeranyl-diphosphate, encoded by (A_nodosum_M_contig168_15_1) or (A_nodosum_M_contig7068_1_1 and A_nodosum_M_contig1821_12_1 and A_nodosum_M_contig2398_18_2 and A_nodosum_M_contig11494_1_1 and A_nodosum_M_contig1291_14_2 and A_nodosum_M_contig2577_18_1).

plastoquinol-9 biosynthesis II
- all-trans-nonaprenyl diphosphate + 4-Hydroxybenzoate -> 4-hydroxy-3-nonaprenylbenzoate + diphosphate in the cytosol. solanesyl-diphosphate:4-hydroxybenzoate nonaprenyltransferase, encoded by (A_nodosum_M_contig511_28_1) or (A_nodosum_M_contig1639_10_2).
- S-adenosyl-L-methionine + 2-methyl-6-all-trans-nonaprenyl-1,4-benzoquinol -> plastoquinol-9 + S-adenosyl-L-homocysteine + H+ in the cytosol. RXN-2762, encoded by (A_nodosum_M_contig487_15_2) or (A_nodosum_M_contig516_38_2).

2-aminoethylphosphonate degradation I
- pyruvate + (2-aminoethyl)phosphonate <-> L-alanine + phosphonoacetaldehyde in the cytosol. phosphonoacetaldehyde transaminase, encoded by A_nodosum_M_contig5837_1_2.

2-aminoethylphosphonate biosynthesis
- pyruvate + (2-aminoethyl)phosphonate <-> L-alanine + phosphonoacetaldehyde in the cytosol. phosphonoacetaldehyde transaminase, encoded by A_nodosum_M_contig5837_1_2.

2-aminoethylphosphonate degradation II
- pyruvate + (2-aminoethyl)phosphonate <-> L-alanine + phosphonoacetaldehyde in the cytosol. phosphonoacetaldehyde transaminase, encoded by A_nodosum_M_contig5837_1_2.

L-homophenylalanine biosynthesis
- L-phenylalanine + pyruvate <-> 3-phenyl-2-oxopropanoate + L-alanine in the cytosol. L-Phenylalanine(L-histidine):pyruvate aminotransferase, encoded by (A_nodosum_M_contig1209_8_2) or (A_nodosum_M_contig207_27_2).

tRNA splicing I
- a 2'-phospho-[ligated tRNA] + NAD+ -> a spliced tRNA + ADP ribose 1'',2''-cyclic phosphate + nicotinamide in the cytosol. 2'-phospho-[ligated tRNA]:NAD+ phosphotransferase, encoded by (A_nodosum_M_contig345_3_2) or (A_nodosum_M_contig354_10_1) or (A_nodosum_M_contig213_22_1 and A_nodosum_M_contig9351_1_1) or (A_nodosum_M_contig188_22_4) or (A_nodosum_M_contig6553_2_2) or (A_nodosum_M_contig1065_32_1) or (A_nodosum_M_contig8_70_5).
- a polycistronic tRNA precursor -> a 5'-half-tRNA molecule with a 2',3'-cyclic phosphate end + a 3'-half-tRNA molecule with a 5'-OH end + a tRNA intron with a 2',3'-cyclic phosphate and a 5'-hydroxyl terminus in the cytosol. splicing endonuclease, encoded by (A_nodosum_M_contig413_23_3) or (A_nodosum_M_contig542_15_2) or (A_nodosum_M_contig172_51_1 and A_nodosum_M_contig2087_18_1) or (A_nodosum_M_contig356_25_1) or (A_nodosum_M_contig356_31_2).

NAD biosynthesis III (from nicotinamide)
- H+ + β-nicotinamide D-ribonucleotide + ATP -> NAD+ + diphosphate in the cytosol. nicotinamide-nucleotide adenylyltransferase, encoded by (A_nodosum_M_contig419_2_1) or (A_nodosum_M_contig2356_10_1).

NAD salvage pathway IV (from nicotinamide riboside)
- H+ + β-nicotinamide D-ribonucleotide + ATP -> NAD+ + diphosphate in the cytosol. nicotinamide-nucleotide adenylyltransferase, encoded by (A_nodosum_M_contig419_2_1) or (A_nodosum_M_contig2356_10_1).

cell-surface glycoconjugate-linked phosphocholine biosynthesis
- choline + ATP -> H+ + phosphocholine + ADP in the cytosol. ATP:choline phosphotransferase, encoded by (A_nodosum_M_contig193_5_4) or (A_nodosum_M_contig1329_17_1) or (A_nodosum_M_contig354_18_1).
- CTP + phosphocholine + H+ -> CDP-choline + diphosphate in the cytosol. CTP:choline-phosphate cytidylyltransferase, encoded by A_nodosum_M_contig359_13_1.

GDP-L-fucose biosynthesis II (from L-fucose)
- L-fucopyranose + ATP -> β-L-fucose 1-phosphate + ADP + H+ in the cytosol. ATP:6-deoxy-L-galactose 1-phosphotransferase, encoded by A_nodosum_M_contig97_50_28.
- β-L-fucose 1-phosphate + GTP + H+ -> GDP-β-L-fucose + diphosphate in the cytosol. GDP fucose pyrophosphorylase, encoded by A_nodosum_M_contig97_50_28.

poly(ribitol phosphate) wall teichoic acid biosynthesis II (S. aureus)
- CTP + D-ribitol 5-phosphate + H+ -> CDP-ribitol + diphosphate in the cytosol. CTP:D-ribitol-5-phosphate cytidylyltransferase, encoded by (A_nodosum_M_contig7638_1_1 and A_nodosum_M_contig3344_9_1 and A_nodosum_M_contig1419_17_1 and A_nodosum_M_contig2434_1_1) or (A_nodosum_M_contig7638_1_1 and A_nodosum_M_contig1419_17_1 and A_nodosum_M_contig2434_1_1).
- UDP-N-acetyl-α-D-glucosamine <-> UDP-N-acetyl-α-D-mannosamine in the cytosol. UDP-N-acetylglucosamine 2-epimerase, encoded by (A_nodosum_M_contig3313_3_1 and A_nodosum_M_contig3313_2_1 and A_nodosum_M_contig995_11_4) or (A_nodosum_M_contig3313_2_1 and A_nodosum_M_contig995_11_4).

poly(ribitol phosphate) wall teichoic acid biosynthesis I (B. subtilis)
- CTP + D-ribitol 5-phosphate + H+ -> CDP-ribitol + diphosphate in the cytosol. CTP:D-ribitol-5-phosphate cytidylyltransferase, encoded by (A_nodosum_M_contig7638_1_1 and A_nodosum_M_contig3344_9_1 and A_nodosum_M_contig1419_17_1 and A_nodosum_M_contig2434_1_1) or (A_nodosum_M_contig7638_1_1 and A_nodosum_M_contig1419_17_1 and A_nodosum_M_contig2434_1_1).
- UDP-N-acetyl-α-D-glucosamine <-> UDP-N-acetyl-α-D-mannosamine in the cytosol. UDP-N-acetylglucosamine 2-epimerase, encoded by (A_nodosum_M_contig3313_3_1 and A_nodosum_M_contig3313_2_1 and A_nodosum_M_contig995_11_4) or (A_nodosum_M_contig3313_2_1 and A_nodosum_M_contig995_11_4).

alpha-dystroglycan glycosylation
- CTP + D-ribitol 5-phosphate + H+ -> CDP-ribitol + diphosphate in the cytosol. CTP:D-ribitol-5-phosphate cytidylyltransferase, encoded by (A_nodosum_M_contig7638_1_1 and A_nodosum_M_contig3344_9_1 and A_nodosum_M_contig1419_17_1 and A_nodosum_M_contig2434_1_1) or (A_nodosum_M_contig7638_1_1 and A_nodosum_M_contig1419_17_1 and A_nodosum_M_contig2434_1_1).

phosphatidylinositol biosynthesis II (eukaryotes)
- a CDP-diacylglycerol + myo-inositol -> a 1-phosphatidyl-1D-myo-inositol + CMP + H+ in the cytosol. 2.7.8.11-RXN, encoded by (A_nodosum_M_contig389_22_1 and A_nodosum_M_contig442_8_1) or (A_nodosum_M_contig442_8_1) or (A_nodosum_M_contig389_22_1).

L-selenocysteine biosynthesis I (bacteria)
- H2O + selenide + ATP -> selenophosphate + phosphate + AMP in the cytosol. ATP:selenide, water phosphotransferase, encoded by (A_nodosum_M_contig105_26_1) or (A_nodosum_M_contig1629_22_3).
- a tRNAsec + ATP + L-serine -> an L-seryl-[tRNAsec] + diphosphate + AMP in the cytosol. RXN0-2161, encoded by (A_nodosum_M_contig265_43_2) or (A_nodosum_M_contig171_64_3) or (A_nodosum_M_contig1413_20_1) or (A_nodosum_M_contig49_97_1) or (A_nodosum_M_contig166_4_3) or (A_nodosum_M_contig1413_20_1 and A_nodosum_M_contig49_97_1) or (A_nodosum_M_contig587_40_1).

anteiso-branched-chain fatty acid biosynthesis
- L-isoleucine + 2-oxoglutarate <-> L-glutamate + (3S)-3-methyl-2-oxopentanoate in the cytosol. L-Isoleucine:2-oxoglutarate aminotransferase, encoded by (A_nodosum_M_contig35_86_2) or (A_nodosum_M_contig9754_3_1) or (A_nodosum_M_contig2571_4_2) or (A_nodosum_M_contig2571_19_1) or (A_nodosum_M_contig2571_19_1 and A_nodosum_M_contig2571_4_3 and A_nodosum_M_contig2571_4_2) or (A_nodosum_M_contig1975_12_1) or (A_nodosum_M_contig2571_4_3).
- (3S)-3-methyl-2-oxopentanoate + NAD+ + CoA <-> (2S)-2-methylbutanoyl-CoA + NADH + CO2 in the cytosol. (S)-3-methyl-2-oxopentanoate dehydrogenase (acylating), encoded by (A_nodosum_M_contig312_59_3) or (A_nodosum_M_contig312_54_1) or (A_nodosum_M_contig1105_5_1).

odd iso-branched-chain fatty acid biosynthesis
- L-leucine + 2-oxoglutarate <-> L-glutamate + 4-methyl-2-oxopentanoate in the cytosol. L-Leucine:2-oxoglutarate aminotransferase, encoded by (A_nodosum_M_contig9754_3_1) or (A_nodosum_M_contig35_86_2) or (A_nodosum_M_contig2571_4_2) or (A_nodosum_M_contig2571_19_1 and A_nodosum_M_contig2571_4_3 and A_nodosum_M_contig2571_4_2) or (A_nodosum_M_contig2571_4_3) or (A_nodosum_M_contig1975_12_1) or (A_nodosum_M_contig2571_19_1).
- 4-methyl-2-oxopentanoate + CoA + NAD+ -> 3-methylbutanoyl-CoA + CO2 + NADH in the cytosol. 4-methyl-2-oxopentanoate dehydrogenase (acylating), encoded by (A_nodosum_M_contig312_59_3) or (A_nodosum_M_contig312_54_1) or (A_nodosum_M_contig1105_5_1).

quinate degradation II
- 3-dehydroquinate <-> H2O + 3-dehydroshikimate in the cytosol. 3-Dehydroquinate hydro-lyase, encoded by (A_nodosum_M_contig1924_16_1) or (A_nodosum_M_contig1280_11_2) or (A_nodosum_M_contig896_19_1).

quinate degradation I
- 3-dehydroquinate <-> H2O + 3-dehydroshikimate in the cytosol. 3-Dehydroquinate hydro-lyase, encoded by (A_nodosum_M_contig1924_16_1) or (A_nodosum_M_contig1280_11_2) or (A_nodosum_M_contig896_19_1).

gallate biosynthesis
- 3-dehydroquinate <-> H2O + 3-dehydroshikimate in the cytosol. 3-Dehydroquinate hydro-lyase, encoded by (A_nodosum_M_contig1924_16_1) or (A_nodosum_M_contig1280_11_2) or (A_nodosum_M_contig896_19_1).

3-dehydroquinate biosynthesis I
- phosphoenolpyruvate + D-erythrose 4-phosphate + H2O <-> 3-deoxy-D-arabino-heptulosonate 7-phosphate + phosphate in the cytosol. Phosphoenolpyruvate:D-erythrose-4-phosphate, encoded by (A_nodosum_M_contig662_11_2) or (A_nodosum_M_contig805_13_15) or (A_nodosum_M_contig2338_3_7).
- 3-deoxy-D-arabino-heptulosonate 7-phosphate -> 3-dehydroquinate + phosphate in the cytosol. 2-Dehydro-3-deoxy-D-arabino-heptonate 7-phosphate phosphate-lyase, encoded by (A_nodosum_M_contig1280_11_2) or (A_nodosum_M_contig1924_16_1) or (A_nodosum_M_contig307_6_1) or (A_nodosum_M_contig395_28_1) or (A_nodosum_M_contig3314_1_1 and A_nodosum_M_contig551_9_2 and A_nodosum_M_contig551_9_1).

ethylmalonyl-CoA pathway
- (3R)-3-hydroxybutanoyl-CoA <-> crotonyl-CoA + H2O in the cytosol. rxn03874, encoded by (A_nodosum_M_contig7638_1_1 and A_nodosum_M_contig3344_9_1 and A_nodosum_M_contig1419_17_1 and A_nodosum_M_contig2434_1_1) or (A_nodosum_M_contig7638_1_1 and A_nodosum_M_contig1419_17_1 and A_nodosum_M_contig2434_1_1).
- 2 acetyl-CoA <-> acetoacetyl-CoA + CoA in the cytosol. Acetyl-CoA:acetyl-CoA C-acetyltransferase, encoded by (A_nodosum_M_contig515_4_2) or (A_nodosum_M_contig809_7_2) or (A_nodosum_M_contig1156_9_4) or (A_nodosum_M_contig1058_44_2 and A_nodosum_M_contig4950_8_1) or (A_nodosum_M_contig1318_15_1) or (A_nodosum_M_contig305_1_4) or (A_nodosum_M_contig2161_6_1) or (A_nodosum_M_contig7071_1_1) or (A_nodosum_M_contig191_22_2).

acetyl-CoA fermentation to butanoate
- (3R)-3-hydroxybutanoyl-CoA <-> crotonyl-CoA + H2O in the cytosol. rxn03874, encoded by (A_nodosum_M_contig7638_1_1 and A_nodosum_M_contig3344_9_1 and A_nodosum_M_contig1419_17_1 and A_nodosum_M_contig2434_1_1) or (A_nodosum_M_contig7638_1_1 and A_nodosum_M_contig1419_17_1 and A_nodosum_M_contig2434_1_1).
- 2 acetyl-CoA <-> acetoacetyl-CoA + CoA in the cytosol. Acetyl-CoA:acetyl-CoA C-acetyltransferase, encoded by (A_nodosum_M_contig515_4_2) or (A_nodosum_M_contig809_7_2) or (A_nodosum_M_contig1156_9_4) or (A_nodosum_M_contig1058_44_2 and A_nodosum_M_contig4950_8_1) or (A_nodosum_M_contig1318_15_1) or (A_nodosum_M_contig305_1_4) or (A_nodosum_M_contig2161_6_1) or (A_nodosum_M_contig7071_1_1) or (A_nodosum_M_contig191_22_2).

superpathway of fatty acid biosynthesis initiation (E. coli)
- an acetyl-[acp] + a malonyl-[acp] + H+ -> a soluble [acyl-carrier protein] + an acetoacetyl-[acp] + CO2 in the cytosol. Acyl-[acyl-carrier-protein]:malonyl-[acyl-carrier-protein], encoded by (A_nodosum_M_contig28_31_5) or (A_nodosum_M_contig1448_10_1) or (A_nodosum_M_contig1448_10_1 and A_nodosum_M_contig28_31_5) or (A_nodosum_M_contig608_9_1) or (A_nodosum_M_contig93_46_4) or (A_nodosum_M_contig93_46_24) or (A_nodosum_M_contig653_8_1) or (A_nodosum_M_contig1448_7_1) or (A_nodosum_M_contig596_25_1).
- acetyl-CoA + a soluble [acyl-carrier protein] <-> CoA + an acetyl-[acp] in the cytosol. S-acetyltransferase, encoded by (A_nodosum_M_contig1546_5_3) or (A_nodosum_M_contig254_40_2) or (A_nodosum_M_contig1316_15_1) or (A_nodosum_M_contig1162_14_1) or (A_nodosum_M_contig587_9_3).

tRNA splicing II
- a polycistronic tRNA precursor -> a 5'-half-tRNA molecule with a 2',3'-cyclic phosphate end + a 3'-half-tRNA molecule with a 5'-OH end + a tRNA intron with a 2',3'-cyclic phosphate and a 5'-hydroxyl terminus in the cytosol. splicing endonuclease, encoded by (A_nodosum_M_contig413_23_3) or (A_nodosum_M_contig542_15_2) or (A_nodosum_M_contig172_51_1 and A_nodosum_M_contig2087_18_1) or (A_nodosum_M_contig356_25_1) or (A_nodosum_M_contig356_31_2).

fructose 2,6-bisphosphate biosynthesis
- H2O + β-D-fructose 2,6-bisphosphate -> phosphate + β-D-fructofuranose 6-phosphate in the cytosol. 3.1.3.46-RXN, encoded by (A_nodosum_M_contig49_82_1) or (A_nodosum_M_contig417_25_1) or (A_nodosum_M_contig836_11_4) or (A_nodosum_M_contig409_21_1) or (A_nodosum_M_contig836_11_4 and A_nodosum_M_contig417_25_1) or (A_nodosum_M_contig69_35_1) or (A_nodosum_M_contig1786_8_2) or (A_nodosum_M_contig518_33_1).
- β-D-fructofuranose 6-phosphate + ATP -> H+ + β-D-fructose 2,6-bisphosphate + ADP in the cytosol. ATP:D-fructose-6-phosphate 2-phosphotransferase, encoded by (A_nodosum_M_contig49_82_1) or (A_nodosum_M_contig417_25_1) or (A_nodosum_M_contig836_11_4) or (A_nodosum_M_contig409_21_1) or (A_nodosum_M_contig836_11_4 and A_nodosum_M_contig417_25_1) or (A_nodosum_M_contig518_33_1) or (A_nodosum_M_contig1786_8_2).